Target: Bbx
Organism: Rattus norvegicus (translated from human by orthology)
Evidence: text mining, prediction, high-throughput screens or automatic expansion of pathway diagrams; not curated as such by hand
Identifier: A0A8I6ADK4

Text-mined or predicted regulation:
1. A0A0G2JSI8 regulates transcription of Bbx [HTRIdb, ReMap, DoRothEA confidence D; PMID 20610535]
2. Bbx induces transcription of Bbx [ExTRI; PMID 23624715]
3. Transcription factors without a cited paper, each regulates transcription of Bbx: A0A0G2JXN7, A0A0G2K7Q3, A6HB98, A6HID6, A6IHU9, A6ILF7, A6JX14, A6K7B1, Arnt, Batf, Cebpb, Eomes, Erg, Foxo1, Gata1, Gata2, Gtf2b, Irf3, Mafb, Maff, Mafg, Meis1, Ncoa3, Pdx1, Runx1, Runx2, Runx3, Smad1, Sox10, Sox11, Spi1, Tcf7, Terf1, Yy1 [ReMap, DoRothEA confidence D]; A0A8I5ZMQ8, Fos [PAZAR, ReMap, DoRothEA confidence B]; Arid2, Kmt2a [ARACNe-GTEx, ReMap, DoRothEA confidence C]; Egr1, Esr1, Ets1, Gata3, Hnf4a, Tfap2c [PAZAR, DoRothEA confidence D]; Foxp1, Pou4f2 [JASPAR, ReMap, DoRothEA confidence C]; Mitf [ARACNe-GTEx, PAZAR, DoRothEA confidence D]; Onecut1 [HOCOMOCO, JASPAR, ReMap, DoRothEA confidence C]